Organism: Mycobacterium stomatepiae. Proteins placed by automatic annotation (unreviewed entries).

Sub-pathway: CO(2) and NH(3) from urea (urease route)
Step 1 of 1: urease (EC 3.5.1.5). Genes: ureA (MSTO_07440, A0A7I7Q2T3), ureC (MSTO_07420, A0A7I7Q3D3)
  urea + 2 H2O + H(+) = hydrogencarbonate + 2 NH4(+) [RHEA:20557]

Pathway: urea degradation (nitrogen metabolism) in Mycobacterium stomatepiae.
